Urea degradation in Limnohabitans planktonicus II-D5

Class: Nitrogen metabolism. Proteins placed by automatic annotation (unreviewed entries).

Sub-pathway: CO(2) and NH(3) from urea (urease route)
Step 1 of 1: urease (EC 3.5.1.5). Genes: ureC (H663_007300, A0A2T7UF76), ureB (H663_007295, A0A2T7UF89), ureA (H663_007290, A0A2T7UFH4)
  urea + 2 H2O + H(+) = hydrogencarbonate + 2 NH4(+) [RHEA:20557]
